EMBL GEMs Bacillus azotoformans LMG 9581: Aromatic Compound degradation
Organism: Bacillus azotoformans LMG 9581
4 reactions and 1 gene.
The model file names no subsystems; reactions are grouped by the subsystem or pathway that their identifiers have in BiGG, VMH, KEGG or MetaCyc, so a group may be only a fragment of its pathway.

1. Benzaldehyde dehydrogenase, EC 1.2.1.29
   H2O + Nicotinamide adenine dinucleotide + Benzaldehyde => 2 H+ + Nicotinamide adenine dinucleotide - reduced + Benzoate  (cytosol)
   Genes: P9E47_RS09990

2. P-cresol transport vis diffusion (extra-organism to periplasm)
   P-Cresol [periplasm] <=> P-Cresol [extracellular space]

3. P-cresol methylhydroxylase (membrane bound, enzyme)
   H2O + P-Cresol + 2 Periplasmic cytochromes c type oxidized => 2 H+ + 4-Hydroxy-benzyl alcohol + 2 Periplasmic cytochromes c type - reduced  (periplasm)

4. VNDH 2, EC 1.2.1.64
   H2O + Nicotinamide adenine dinucleotide + 4-Hydroxybenzaldehyde => 4-Hydroxybenzoate + 2 H+ + Nicotinamide adenine dinucleotide - reduced  (cytosol)
   Genes: P9E47_RS09990